# Fructose and mannose metabolism - Nocardioides sp. JS614
KEGG pathway nca00051
Organism: Nocardioides sp. JS614 (Prokaryotes > Bacteria > Actinomycetota > Nocardioides)
The steps and any description are KEGG's general ones. This genome's genes are matched to them by orthology.
Class: Metabolism > Carbohydrate metabolism

GDP-Man biosynthesis, Fru-6P => GDP-Man (module M01000, complete in this genome):
(1) D-Fructose 6-phosphate <=> D-Mannose 6-phosphate. D-Mannose 6-phosphate <=> D-Fructose 6-phosphate (R00772, EC 5.3.1.8). Catalysed by mannose-6-phosphate isomerase: Noca_4202, Noca_1596, Noca_4186.
(2) D-Mannose 6-phosphate <=> D-Mannose 1-phosphate (R01818, EC 5.4.2.8). Catalysed by phosphomannomutase: Noca_3526, Noca_1425.
(3) D-Mannose 1-phosphate => GDP-mannose. GTP + D-Mannose 1-phosphate <=> Diphosphate + GDP-mannose (R00885, EC 2.7.7.13). Catalysed by mannose-1-phosphate guanylyltransferase: Noca_1407.

Further reactions:
  GDP-mannose => GDP-4-dehydro-6-deoxy-D-mannose. GDP-mannose <=> GDP-4-dehydro-6-deoxy-D-mannose + H2O (R00888, EC 4.2.1.47). Catalysed by GDPmannose 4,6-dehydratase: Noca_4181, Noca_4203, Noca_4182.
  D-Fructose => D-Fructose 6-phosphate. ATP + D-Fructose <=> ADP + D-Fructose 6-phosphate (R00760, EC 2.7.1.4). Catalysed by fructokinase: Noca_3872, Noca_0062.
  D-Fructose 1,6-bisphosphate => D-Fructose 6-phosphate. D-Fructose 1,6-bisphosphate + H2O <=> D-Fructose 6-phosphate + Orthophosphate (R00762, EC 3.1.3.11). Catalysed by fructose-1,6-bisphosphatase II: Noca_1066.
  D-Fructose 6-phosphate <=> D-Fructose 1,6-bisphosphate. Diphosphate + D-Fructose 6-phosphate <=> Orthophosphate + D-Fructose 1,6-bisphosphate (R00764, EC 2.7.1.90). Catalysed by diphosphate-dependent phosphofructokinase: Noca_3098.
  D-Fructose 1,6-bisphosphate <=> D-Glyceraldehyde 3-phosphate. D-Fructose 1,6-bisphosphate <=> Glycerone phosphate + D-Glyceraldehyde 3-phosphate (R01068, EC 4.1.2.13). Catalysed by fructose-bisphosphate aldolase, class I: Noca_1003; fructose-bisphosphate aldolase, class II: Noca_4350.
  D-Glyceraldehyde 3-phosphate <=> Glycerone phosphate (R01015, EC 5.3.1.1). Catalysed by triosephosphate isomerase (TIM): Noca_2532.
  D-Fructose 1-phosphate <=> Glycerone phosphate + D-Glyceraldehyde (R02568, EC 4.1.2.13). Catalysed by fructose-bisphosphate aldolase, class I: Noca_1003; fructose-bisphosphate aldolase, class II: Noca_4350.
  D-Fructose 1-phosphate => D-Fructose 1,6-bisphosphate. ATP + D-Fructose 1-phosphate <=> ADP + D-Fructose 1,6-bisphosphate (R13203, EC 2.7.1.56). Catalysed by 1-phosphofructokinase: Noca_3183.
  D-Fructose => D-Fructose 1-phosphate. Protein N(pi)-phospho-L-histidine + D-Fructose <=> Protein histidine + D-Fructose 1-phosphate (R03232, EC 2.7.1.202). Catalysed by fructose PTS system EIIBC or EIIC component: Noca_3184.
  1,4-beta-D-Mannan => D-Mannose. 1,4-beta-D-Mannan + (n-1) H2O <=> n D-Mannose (R01332, EC 3.2.1.78). Catalysed by mannan endo-1,4-beta-mannosidase: Noca_2491.
  D-Sorbitol <=> D-Fructose. D-Sorbitol + NAD+ <=> D-Fructose + NADH + H+ (R00875, EC 1.1.1.14). Catalysed by L-iditol 2-dehydrogenase: Noca_0108, Noca_3165, Noca_1166.
  alpha-D-Glucose <=> D-Fructose (R00878, EC 5.3.1.5). Catalysed by xylose isomerase: Noca_2375.
  L-Fuculose 1-phosphate => (S)-Lactaldehyde + Glycerone phosphate. L-Fuculose 1-phosphate <=> Glycerone phosphate + (S)-Lactaldehyde (R02262, EC 4.1.2.17). Catalysed by L-fuculose-phosphate aldolase: Noca_0398.
  D-Allose 6-phosphate <=> D-Allulose 6-phosphate (R09030, EC 5.3.1.6). Catalysed by ribose 5-phosphate isomerase B: Noca_3483.
  L-Fucono-1,5-lactone => L-Fuconate. L-Fucono-1,5-lactone + H2O <=> L-Fuconate (R10689, EC 3.1.1.120). Catalysed by L-fucono-1,5-lactonase: Noca_2144.
  Mannitol => D-Mannitol 1-phosphate. Protein N(pi)-phospho-L-histidine + Mannitol <=> Protein histidine + D-Mannitol 1-phosphate (R02704, EC 2.7.1.197). Catalysed by mannitol PTS system EIICBA or EIICB component: Noca_3164.

Compounds on the reference map, across all species:
D-Fructose 6-phosphate; D-Fructose; GDP-mannose; Glycerone phosphate; D-Glyceraldehyde 3-phosphate; D-Mannose; (S)-Lactate; L-Sorbose; alpha-D-Glucose; D-Mannose 6-phosphate; GDP-L-fucose; D-Fructose 1,6-bisphosphate; Mannitol; (S)-Lactaldehyde; Mannan; L-Rhamnose; D-Glyceraldehyde; D-Mannose 1-phosphate; D-Mannitol 1-phosphate; beta-D-Fructose 2,6-bisphosphate; D-Sorbitol; L-Rhamnulose; GDP-D-mannuronate; L-Fucose; D-Fructose 1-phosphate; Sorbitol 6-phosphate; L-Fuculose 1-phosphate; L-Rhamnulose 1-phosphate; GDP-4-dehydro-6-deoxy-D-mannose; Fructan; D-Allose; L-Fuconate; L-Fuculose; (Alginate)n; L-Rhamnonate; L-Rhamnofuranose; 1,4-beta-D-Mannan; Sorbose 1-phosphate; D-Allose 6-phosphate; GDP-6-deoxy-D-talose; L-Fucose 1-phosphate; L-Rhamnono-1,4-lactone; GDP-6-deoxy-D-mannose; beta-D-Fructose 2-phosphate; 2-Dehydro-3-deoxy-L-fuconate; 2-Dehydro-3-deoxy-L-rhamnonate; (beta-D-Mannuronate)n; Oligouronide with 4-deoxy-alpha-L-erythro-hex-4-enopyranuronosyl group; ADP-mannose; 2-(alpha-D-Mannosyl)-3-phosphoglycerate; 2-O-(alpha-D-Mannosyl)-D-glycerate; L-Fucono-1,5-lactone; D-Allulose 6-phosphate; 2,4-Diketo-3-deoxy-L-fuconate; beta-L-Fucopyranose

Modules complete in this genome:
  GDP-Man biosynthesis, Fru-6P => GDP-Man (M01000)

Related pathways:
  Glycolysis / Gluconeogenesis; Galactose metabolism; Ascorbate and aldarate metabolism; Amino sugar and nucleotide sugar metabolism; Pyruvate metabolism
